Guanine degradation in Herbiconiux flava

Class: Purine metabolism. Proteins placed by automatic annotation (unreviewed entries).

Sub-pathway: xanthine from guanine
Step 1 of 1: guanine deaminase (EC 3.5.4.3). Genes: BJ984_003143 (A0A852STB3)
  guanine + H2O + H(+) = xanthine + NH4(+) [RHEA:14665]
